Pathway: Vitamin B6 metabolism - Anatilimnocola aggregata
KEGG pathway aagg00750
Organism: Anatilimnocola aggregata (Prokaryotes > Bacteria > Planctomycetota > Anatilimnocola)
Genes are placed on KEGG's reference pathway by orthology. The organism may not use every step.
Class: Metabolism > Metabolism of cofactors and vitamins

Pyridoxal phosphate biosynthesis, erythrose-4P => pyridoxal-P (module M00124, partly present)
1) D-Erythrose 4-phosphate <=> 4-Phospho-D-erythronate. Reaction R01825. No gene is listed for this step.
2) 4-Phospho-D-erythronate <=> 2-Oxo-3-hydroxy-4-phosphobutanoate. Reaction R04210. No gene is listed for this step.
3) 2-Oxo-3-hydroxy-4-phosphobutanoate <=> O-Phospho-4-hydroxy-L-threonine. O-Phospho-4-hydroxy-L-threonine + 2-Oxoglutarate <=> 2-Oxo-3-hydroxy-4-phosphobutanoate + L-Glutamate (R05085, EC 2.6.1.52). Catalysed by phosphoserine aminotransferase: serC (ETAA8_34920).
4) O-Phospho-4-hydroxy-L-threonine => 2-Amino-3-oxo-4-phosphonooxybutyrate. O-Phospho-4-hydroxy-L-threonine + NAD+ <=> 2-Amino-3-oxo-4-phosphonooxybutyrate + NADH + H+ (R05681, EC 1.1.1.262). Catalysed by 4-hydroxythreonine-4-phosphate dehydrogenase: pdxA (ETAA8_26410).
5) 2-Amino-3-oxo-4-phosphonooxybutyrate => 3-Amino-2-oxopropyl phosphate. 2-Amino-3-oxo-4-phosphonooxybutyrate <=> 3-Amino-2-oxopropyl phosphate + CO2 (R07406, EC 1.1.1.262). Catalysed by 4-hydroxythreonine-4-phosphate dehydrogenase: pdxA.
6) 3-Amino-2-oxopropyl phosphate => Pyridoxine phosphate. 3-Amino-2-oxopropyl phosphate + 1-Deoxy-D-xylulose 5-phosphate <=> Pyridoxine phosphate + Orthophosphate + 2 H2O (R05838, EC 2.6.99.2). Catalysed by pyridoxine 5-phosphate synthase: pdxJ (ETAA8_32760).
7) Pyridoxine phosphate => Pyridoxal phosphate. Reaction R00278. No gene is listed for this step.

Further reactions
O-Phospho-4-hydroxy-L-threonine => 4-Hydroxy-L-threonine. O-Phospho-4-hydroxy-L-threonine + H2O <=> 4-Hydroxy-L-threonine + Orthophosphate (R05086, EC 4.2.3.1). Catalysed by threonine synthase: thrC_1 (ETAA8_02520), thrC_2 (ETAA8_14160), thrC_3 (ETAA8_71290).
